CMP-KDO biosynthesis II (from D-arabinose 5-phosphate)

Organism: Sorghum bicolor
Source: Plant Reactome R-SBI-1119532; GO: purine deoxyribonucleotide biosynthetic process (GO:0009153)

Inferred computationally, by protein orthology, from the curated rice pathway; names of forms and residue numbers follow that pathway's proteins.

Part of: Carbohydrate metabolism

Steps (the source gives no order):

(1) 2-dehydro-3-deoxyphosphooctonate aldolase
D-arabinose 5-phosphate + H2O + PEP -> 3-deoxy-D-manno-octulosonate 8-P + Pi
Takes place in: cytosol
Catalysed by: LOC110429722, 3-deoxy-8-phosphooctulonate synthase activity (EC 2.5.1.55)
Where:
  D-arabinose 5-phosphate = aldehydo-D-arabinose 5-phosphate
  PEP = phosphonatoenolpyruvate
  3-deoxy-D-manno-octulosonate 8-P = 8-phospho-3-deoxy-D-manno-oct-2-ulosonic acid

(2) 3-deoxy-manno-octulosonate cytidylyltransferase
3-deoxy-D-manno-octulosonate + CTP -> CMP-3-deoxy-D-manno-octulosonate + PPi
Takes place in: cytosol
Catalysed by: LOC8063591, 3-deoxy-manno-octulosonate cytidylyltransferase activity (EC 2.7.7.38)
Where:
  3-deoxy-D-manno-octulosonate = keto-3-deoxy-D-manno-octulosonic acid
  CMP-3-deoxy-D-manno-octulosonate = CMP-3-deoxy-alpha-D-manno-octulosonic acid

Members (2): LOC110429722, LOC8063591